# O-Antigen nucleotide sugar biosynthesis - Hominenteromicrobium mulieris
KEGG pathway hmb00541
Organism: Hominenteromicrobium mulieris (Prokaryotes > Bacteria > Clostridia > Hominenteromicrobium)
Genes are placed on KEGG's reference pathway by orthology. The organism may not use every step.
Only part of this genome's gene assignments is listed here.
Class: Metabolism > Glycan biosynthesis and metabolism

## dTDP-D-Fuc4NAc biosynthesis, Glc-1P => dTDP-D-Fuc4NAc (module M01025, partly present)
1) D-Glucose 1-phosphate => dTDP-glucose. dTTP + D-Glucose 1-phosphate <=> Diphosphate + dTDP-glucose (R02328, EC 2.7.7.24). Catalysed by glucose-1-phosphate thymidylyltransferase: rfbA (ACI0CA_06945).
2) dTDP-glucose => dTDP-4-oxo-6-deoxy-D-glucose. dTDP-glucose <=> dTDP-4-oxo-6-deoxy-D-glucose + H2O (R06513, EC 4.2.1.46). Catalysed by dTDP-glucose 4,6-dehydratase: rfbB (ACI0CA_06950).
3) dTDP-4-oxo-6-deoxy-D-glucose => dTDP-4-amino-4,6-dideoxy-D-galactose. dTDP-4-amino-4,6-dideoxy-D-galactose + 2-Oxoglutarate <=> dTDP-4-oxo-6-deoxy-D-glucose + L-Glutamate (R04438, EC 2.6.1.59). Catalysed by dTDP-4-amino-4,6-dideoxygalactose transaminase: rffA (ACI0CA_06900).
4) dTDP-4-amino-4,6-dideoxy-D-galactose => dTDP-4-acetamido-4,6-dideoxy-alpha-D-galactose. Reaction R10142.

## Further reactions
* UDP-2-acetamido-2,6-dideoxy-beta-L-talose <=> UDP-N-acetyl-beta-L-fucosamine (R10676, EC 5.1.3.28). Catalysed by UDP-N-acetyl-L-fucosamine synthase: wecB (ACI0CA_10375).
* D-Glucose 1-phosphate <=> UDP-glucose. UTP + D-Glucose 1-phosphate <=> Diphosphate + UDP-glucose (R00289, EC 2.7.7.9). Catalysed by UTP--glucose-1-phosphate uridylyltransferase: galU (ACI0CA_08640).
